# Rsa1.0_00077.1_g00030.1 targets

Organism: Raphanus sativus
Source: PlantRegMap
Method: promoter motif matches that lie in conserved elements or pass the FunTFBS conservation filter

Targets with a functional binding site (FunTFBS) (18):
Rsa1.0_00015.1_g00022.1, Rsa1.0_00037.1_g00028.1, Rsa1.0_00117.1_g00008.1, Rsa1.0_00215.1_g00016.1, Rsa1.0_00248.1_g00011.1, Rsa1.0_00248.1_g00012.1, Rsa1.0_00269.1_g00015.1, Rsa1.0_00291.1_g00011.1, Rsa1.0_00417.1_g00021.1, Rsa1.0_00502.1_g00013.1, Rsa1.0_01077.1_g00004.1, Rsa1.0_01779.1_g00004.1, Rsa1.0_02300.1_g00004.1, Rsa1.0_02432.1_g00005.1, Rsa1.0_02474.1_g00005.1, Rsa1.0_03387.1_g00004.1, Rsa1.0_03959.1_g00003.1, Rsa1.0_05293.1_g00006.1

Targets with a motif in a conserved element (49):
Rsa1.0_00018.1_g00034.1, Rsa1.0_00035.1_g00005.1, Rsa1.0_00036.1_g00033.1, Rsa1.0_00036.1_g00034.1, Rsa1.0_00041.1_g00039.1, Rsa1.0_00119.1_g00023.1, Rsa1.0_00131.1_g00016.1, Rsa1.0_00131.1_g00017.1, Rsa1.0_00134.1_g00003.1, Rsa1.0_00160.1_g00011.1, Rsa1.0_00203.1_g00012.1, Rsa1.0_00221.1_g00002.1, Rsa1.0_00456.1_g00006.1, Rsa1.0_00469.1_g00011.1, Rsa1.0_00480.1_g00022.1, Rsa1.0_00484.1_g00011.1, Rsa1.0_00532.1_g00001.1, Rsa1.0_00578.1_g00002.1, Rsa1.0_00640.1_g00006.1, Rsa1.0_00661.1_g00002.1, Rsa1.0_00672.1_g00002.1, Rsa1.0_00720.1_g00013.1, Rsa1.0_00893.1_g00007.1, Rsa1.0_00961.1_g00009.1, Rsa1.0_00978.1_g00012.1,
Rsa1.0_01028.1_g00011.1, Rsa1.0_01077.1_g00003.1, Rsa1.0_01144.1_g00005.1, Rsa1.0_01327.1_g00011.1, Rsa1.0_01327.1_g00012.1, Rsa1.0_01419.1_g00015.1, Rsa1.0_01424.1_g00002.1, Rsa1.0_01530.1_g00008.1, Rsa1.0_01668.1_g00002.1, Rsa1.0_02109.1_g00005.1, Rsa1.0_02949.1_g00001.1, Rsa1.0_03022.1_g00002.1, Rsa1.0_03194.1_g00005.1, Rsa1.0_03506.1_g00004.1, Rsa1.0_03598.1_g00003.1, Rsa1.0_03962.1_g00003.1, Rsa1.0_04081.1_g00003.1, Rsa1.0_04101.1_g00001.1, Rsa1.0_04288.1_g00005.1, Rsa1.0_04411.1_g00007.1, Rsa1.0_05019.1_g00002.1, Rsa1.0_05544.1_g00003.1, Rsa1.0_06102.1_g00001.1, Rsa1.0_06524.1_g00002.1
